Tryptophan metabolism - Helicovermis profundi
KEGG pathway hprf00380
Organism: Helicovermis profundi (Prokaryotes > Bacteria > Clostridia > Helicovermis)
Derived from the reference map by orthology, which does not show that the pathway is active here.
Class: Metabolism > Amino acid metabolism

[Reactions]
* L-Formylkynurenine => L-Kynurenine. L-Formylkynurenine + H2O <=> Formate + L-Kynurenine (R01959, EC 3.5.1.9). Catalysed by arylformamidase: HLPR_05120.
* 3-Hydroxy-L-kynurenine => 3-Hydroxyanthranilate. 3-Hydroxy-L-kynurenine + H2O <=> 3-Hydroxyanthranilate + L-Alanine (R02668, EC 3.7.1.3). Catalysed by kynureninase: kynU (HLPR_03670).
* L-Tryptophan => Indole. L-Tryptophan + H2O <=> Indole + Pyruvate + Ammonia (R00673, EC 4.1.99.1). Catalysed by tryptophanase: HLPR_20800.
* Indole-3-acetaldehyde => Indole-3-acetate. Indole-3-acetaldehyde + NAD+ + H2O <=> Indole-3-acetate + NADH + H+ (R02678, EC 1.2.1.3). Catalysed by aldehyde dehydrogenase (NAD+): HLPR_12650.
* (Indol-3-yl)acetamide => Indole-3-acetate. (Indol-3-yl)acetamide + H2O <=> Indole-3-acetate + Ammonia (R03096, EC 3.5.1.4). Catalysed by amidase: HLPR_06470, HLPR_21270.
* L-Formylkynurenine => Formylanthranilate. L-Formylkynurenine + H2O <=> Formylanthranilate + L-Alanine (R03936, EC 3.7.1.3). Catalysed by kynureninase: kynU.
* Formylanthranilate => Anthranilate. Formylanthranilate + H2O <=> Formate + Anthranilate (R00988, EC 3.5.1.9). Catalysed by arylformamidase: HLPR_05120.
* L-Kynurenine => Anthranilate. L-Kynurenine + H2O <=> Anthranilate + L-Alanine (R00987, EC 3.7.1.3). Catalysed by kynureninase: kynU.
* 2-Oxoadipate => Glutaryl-CoA. 2-Oxoadipate + CoA + NAD+ <=> Glutaryl-CoA + CO2 + NADH + H+ (R01933, EC 1.2.1.-). Catalysed by dihydrolipoyl dehydrogenase: lpdA (HLPR_14460).
* Acetoacetyl-CoA => Acetyl-CoA. 2 Acetyl-CoA <=> CoA + Acetoacetyl-CoA (R00238, EC 2.3.1.9). Catalysed by acetyl-CoA C-acetyltransferase: HLPR_02630.
* 5-Hydroxy-N-formylkynurenine => 5-Hydroxykynurenine. 5-Hydroxy-N-formylkynurenine + H2O <=> 5-Hydroxykynurenine + Formate (R04911, EC 3.5.1.9). Catalysed by arylformamidase: HLPR_05120.
* 5-Hydroxyindoleacetaldehyde => 5-Hydroxyindoleacetate. 5-Hydroxyindoleacetaldehyde + NAD+ + H2O <=> 5-Hydroxyindoleacetate + H+ + NADH (R04903, EC 1.2.1.3). Catalysed by aldehyde dehydrogenase (NAD+): HLPR_12650.
